Gut microbiome atlas model msp_0901: Reactions with no subsystem (part 1 of 2)
Organism: unclassified Blautia (metagenomic species pangenome msp_0901)
371 reactions.

1. Triphosphate phosphohydrolase (rxn00106), EC 3.6.1.25, 3.6.1.1
   Phosphate + PPi → H2O + Triphosphate  (cytosol)

2. ATP:polyphosphate phosphotransferase (rxn00104), EC 2.7.4.1
   ADP + H+ + Triphosphate → ATP + PPi  (cytosol)

3. adenylate kinase (Inorganic triphosphate) (rxn10052), EC 2.7.4.3
   AMP + H+ + Triphosphate ⇌ ADP + PPi  (cytosol)

4. Adenosine 3',5'-bisphosphate 3'(2')-phosphohydrolase (rxn00137), EC 3.1.3.7
   H2O + Adenosine 3-5-bisphosphate → Phosphate + AMP + H+  (cytosol)

5. ATP:D-fructose 6-phosphotransferase (rxn00547), EC 2.7.1.1, 2.7.1.4
   ATP + D-Fructose → ADP + D-fructose-6-phosphate  (cytosol)

6. Pyrophosphate:D-fructose-6-phosphate 1-phosphotransferase (rxn00551), EC 2.7.1.90
   PPi + D-fructose-6-phosphate → Phosphate + H+ + D-fructose-1,6-bisphosphate  (cytosol)

7. CTP:D-fructose-6-phosphate 1-phosphotransferase (rxn00554), EC 2.7.1.11
   CTP + D-fructose-6-phosphate → CDP + D-fructose-1,6-bisphosphate  (cytosol)

8. CTP:pyruvate O2-phosphotransferase (rxn00411), EC 2.7.1.40
   Phosphoenolpyruvate + CDP → Pyruvate + CTP  (cytosol)

9. 2-Acetolactate pyruvate-lyase (carboxylating) (rxn02185), EC 2.2.1.6
   TPP + ALCTT ⇌ Pyruvate + 2-Hydroxyethyl-ThPP  (cytosol)

10. (2S)-2-{[1-(R)-carboxyethyl]amino}pentanoate dehydrogenase (NAD+, (rxn02650), EC 1.5.1.28
   NADH + Pyruvate + H+ + L-Norvaline → H2O + NAD + (2S)-2-{[1-(R)-Carboxyethyl]amino}pentanoate  (cytosol)

11. rxn05938, EC 1.2.7.1
   CoA + Pyruvate + Oxidizedferredoxin → CO2 + Acetyl-CoA + H+ + Reducedferredoxin  (cytosol)

12. Acetyl-CoA:citrate CoA-transferase (rxn00972), EC 2.8.3.10
   Acetyl-CoA + Citrate ⇌ Acetate + (3S)-Citryl-CoA  (cytosol)

13. O-Acetylhomoserine succinate-lyase (adding cysteine) (rxn03382), EC 2.5.1.48
   Selenocysteine + O-Acetylhomoserine ⇌ Acetate + H+ + Selenocystathionine  (cytosol)

14. Acetate:citrate-(pro-3S)-lyase(thiol-form) ligase (AMP-forming) (rxn06694), EC 6.2.1.22
   ATP + Acetate + H+ + Citrate (pro-3S)-lyase (thiol form) ⇌ PPi + AMP + Citrate (pro-3S)-lyase (acetyl form)  (cytosol)

15. Selenocystathionine Lysteine-lyase (deaminating) (rxn03374), EC 4.4.1.1
   H2O + Selenocystathionine ⇌ NH3 + 2-Oxobutyrate + Selenocysteine  (cytosol)

16. (S)-2-Aceto-2-hydroxybutanoate pyruvate-lyase (carboxylating) (rxn03194), EC 2.2.1.6
   2-Oxobutyrate + 2-Hydroxyethyl-ThPP → TPP + 2-Aceto-2-hydroxybutanoate  (cytosol)

17. D-xylulose-5-phosphate:thiamin diphosphate (rxn04676), EC 2.2.1.1, 2.2.1.3
   TPP + D-Xylulose5-phosphate ⇌ Glyceraldehyde3-phosphate + 2-(1,2-Dihydroxyethyl)-TPP  (cytosol)

18. D-Sedoheptulose-7-phosphate:thiamin diphosphate (rxn04678), EC 2.2.1.1
   TPP + Sedoheptulose7-phosphate ⇌ ribose-5-phosphate + 2-(1,2-Dihydroxyethyl)-TPP  (cytosol)

19. Biomass_Bacteria
   54.613 H2O + 59.98 ATP + 0.001787 NAD + 4.5e-05 NADH + 0.000335 NADPH + 0.000112 NADP + 0.000168 CoA + 0.01128 NH3 + 0.000223 FAD + 0.000223 Pyridoxal phosphate + 0.000223 S-Adenosyl-L-methionine + 0.000279 Acetyl-CoA + 0.2557 L-Glutamate + 0.000223 Heme + 0.003008 Mn2+ + 0.5953 Glycine + 0.003008 Zn2+ + 0.4991 L-Alanine + 0.2091 GTP + 0.3334 L-Lysine + 0.2342 L-Aspartate + 0.000223 GSH + 0.00376 Sulfate + 0.2874 L-Arginine + 0.1298 CTP + 0.2557 L-Glutamine + 0.2097 L-Serine + 0.000223 TPP + 0.003008 Cu2+ + 0.1493 L-Methionine + 0.1401 UTP + 0.004512 Ca2+ + 0.05523 L-Tryptophan + 0.18 L-Phenylalanine + 0.134 L-Tyrosine + 3.1e-05 Malonyl-CoA + 9.8e-05 Succinyl-CoA + 0.08899 L-Cysteine + 0.000223 Tetrahydrofolate + 0.004512 Cl- + 0.4378 L-Leucine + 0.02481 dATP + 0.03327 Putrescine + 0.0921 L-Histidine + 0.000223 5-10-Methylenetetrahydrofolate + 0.2148 L-Proline + 0.2342 L-Asparagine + 0.003008 Co2+ + 0.4119 L-Valine + 0.2465 L-Threonine + 0.000223 10-Formyltetrahydrofolate + 0.000223 Chorismate + 0.000223 Riboflavin + 0.02561 dGTP + 0.007519 Mg + 0.006744 Spermidine + 0.2823 L-Isoleucine + 0.000223 5-Methyltetrahydrofolate + 0.02561 dCTP + 0.02481 TTP + 0.000223 Siroheme + 5.5e-05 Bactoprenyl diphosphate + 0.006767 Fe2+ + 0.006767 fe3 + 0.001345 two linked disacharide tripeptide murein units (uncrosslinked, middle of chain) + 0.000605 two disacharide linked murein units, tripeptide crosslinked tetrapeptide (A2pm->D-ala) (middle of chain) + 0.005381 two linked disacharide tetrapeptide murein units (uncrosslinked, middle of chain) + 0.005448 two disacharide linked murein units, tetrapeptide corsslinked tetrapeptide (A2pm->D-ala) (middle of chain) + 0.000673 three disacharide linked murein units (tetrapeptide crosslinked tetrapeptide (A2pm->D-ala) & tetrapeptide corsslinked tetrapeptide (A2pm->D-ala)) (middle of chain) → 59.81 ADP + 58.8062 Phosphate + 0.7498 PPi + 59.81 H+ + Biomass  (cytosol)

20. 2-oxobutanoate:ferredoxin 2-oxidoreductase (CoA-propionylating) (rxn05940), EC 1.2.7.1, 1.2.7.2
   CoA + 2-Oxobutyrate + Oxidizedferredoxin ⇌ CO2 + H+ + Propionyl-CoA + Reducedferredoxin  (cytosol)

21. L-Glutamate:ferredoxin oxidoreductase (transaminating) (rxn05760), EC 1.4.7.1
   2 L-Glutamate + Oxidizedferredoxin ⇌ 2-Oxoglutarate + L-Glutamine + 2 H+ + Reducedferredoxin  (cytosol)

22. 4-Hydroxy-L-glutamate:2-oxoglutarate aminotransferase (rxn02339), EC 2.6.1.23, 2.6.1.1
   2-Oxoglutarate + 4-Hydroxy-L-glutamate ⇌ L-Glutamate + 4-Hydroxy-2-oxoglutarate  (cytosol)

23. 10-Formyltetrahydrofolate:L-glutamate ligase (ADP-forming) (rxn01210), EC 6.3.2.12, 6.3.2.17
   ATP + L-Glutamate + 10-Formyltetrahydrofolate → ADP + Phosphate + H+ + 10-Formyl-THF-L-glutamate  (cytosol)

24. 10-Formyltetrahydrofolyl L-glutamate:L-glutamate gamma-ligase (rxn06882), EC 6.3.2.17
   ATP + L-Glutamate + 10-Formyl-THF-L-glutamate → ADP + Phosphate + H+ + 10-Formyl-THF-polyglutamate  (cytosol)

25. Oxalosuccinate:NADP+ oxidoreductase (decarboxylating) (rxn05794), EC 1.1.1.42
   NADPH + CO2 + 2-Oxoglutarate → NADP + 2 H+ + Oxalosuccinate  (cytosol)

26. 2-oxoglutarate synthase (rev) (rxn05939), EC 1.2.7.3
   CO2 + H+ + Succinyl-CoA + Reducedferredoxin ⇌ CoA + 2-Oxoglutarate + Oxidizedferredoxin  (cytosol)

27. rxn11732, EC 1.1.1.95
   NADH + 2-Oxoglutarate + H+ → NAD + 2-Hydroxyglutarate  (cytosol)

28. Reduced ferredoxin:H+ oxidoreductase (rxn05759), EC 1.12.7.2
   2 Oxidizedferredoxin + H2 → 2 H+ + 2 Reducedferredoxin  (cytosol)

29. Ferredoxin:NAD oxidoreductase (rxn06990), EC 1.18.1.3
   NADH + Oxidizedferredoxin → NAD + H+ + Reducedferredoxin  (cytosol)

30. Acetyl-CoA:maltose O-acetyltransferase (rxn01133), EC 2.3.1.79
   Acetyl-CoA + Maltose → CoA + Acetyl-maltose  (cytosol)

31. Acetyl-CoA:kanamycin-B N6'-acetyltransferase (rxn01379), EC 2.3.1.82
   Acetyl-CoA + Bekanamycin → CoA + H+ + N6'-Acetylkanamycin-B  (cytosol)

32. Acetyl-CoA:chloramphenicol O3-acetyltransferase (rxn02199), EC 2.3.1.28
   Acetyl-CoA + Chloramphenicol → CoA + Chloramphenicol 3-acetate  (cytosol)

33. Acyl-CoA:beta-D-galactoside 6-acetyltransferase (rxn06190), EC 2.3.1.18
   Acetyl-CoA + beta-D-Galactoside → CoA + 6-Acetyl-beta-D-galactoside  (cytosol)

34. D-glucose O-acetyltransferase (rxn08607), EC 2.3.1.79
   Acetyl-CoA + D-Glucose → CoA + 6-Acetyl-D-glucose  (cytosol)

35. Spermidine acetyltransferase (N8) (rxn09265), EC 2.3.1.57
   Acetyl-CoA + Spermidine → CoA + H+ + N8-Acetylspermidine  (cytosol)

36. Spermidine acetyltransferase (spermine) (rxn09949), EC 2.3.1.57
   2 Acetyl-CoA + Spermine → 2 CoA + 2 H+ + N1,N12-Diacetylspermine  (cytosol)

37. PDH2 (rxn10951), EC 1.2.7.1
   CoA + Pyruvate + FMN + H+ → CO2 + Acetyl-CoA + FMNH2  (cytosol)

38. cob(II)yrinic acid-a,c-diamide:FMN oxidoreductase (rxn03533), EC 1.16.8.1
   FMN + 2 H+ + 2 Cob(II)yrinate diamide ⇌ FMNH2 + 2 Cob(I)yrinate diamide  (cytosol)

39. TMDSf (rxn11007), EC 2.1.1.45
   5-10-Methylenetetrahydrofolate + dUMP + FMNH2 ⇌ FMN + Tetrahydrofolate + dTMP  (cytosol)

40. 5,6,7,8-Tetrahydrofolate:NAD+ oxidoreductase (rxn00685), EC 1.5.1.3
   NAD + Tetrahydrofolate → NADH + 3 H+ + Folate  (cytosol)

41. 5,6,7,8-Tetrahydrofolate:NADP+ oxidoreductase (rxn00687), EC 1.5.1.3
   NADP + Tetrahydrofolate → NADPH + 3 H+ + Folate  (cytosol)

42. 4-oxalcitromalate aldolase (rxn12707), EC 4.1.3.17
   4-oxalcitromalate ⇌ Pyruvate + Oxaloacetate  (cytosol)

43. rxn90004, EC 2.7.1.40
   Pyruvate + dCTP ⇌ Phosphoenolpyruvate + dCDP  (cytosol)

44. UTP:pyruvate O2-phosphotransferase (rxn00460), EC 2.7.1.40
   UDP + Phosphoenolpyruvate → Pyruvate + UTP  (cytosol)

45. rxn90005, EC 2.7.1.40
   Pyruvate + TTP ⇌ Phosphoenolpyruvate + dTDP  (cytosol)

46. ITP:pyruvate O2-phosphotransferase (rxn00517), EC 2.7.1.40
   Phosphoenolpyruvate + IDP → Pyruvate + ITP  (cytosol)

47. ITP:D-fructose-6-phosphate 1-phosphotransferase (rxn00557), EC 2.7.1.11
   ITP + D-fructose-6-phosphate → IDP + D-fructose-1,6-bisphosphate  (cytosol)

48. adentylate kinase (ITP) (rxn08067), EC 2.7.4.3
   AMP + ITP ⇌ ADP + IDP  (cytosol)

49. ITP:Sedoheptulose 7-phosphate 1-phosphotransferase (rxn01348), EC 2.7.1.11
   ITP + Sedoheptulose7-phosphate → IDP + Sedoheptulose 1,7-bisphosphate  (cytosol)

50. UTP:D-fructose-6-phosphate 1-phosphotransferase (rxn00556), EC 2.7.1.11
   UTP + D-fructose-6-phosphate → UDP + D-fructose-1,6-bisphosphate  (cytosol)

51. UTP:Sedoheptulose 7-phosphate 1-phosphotransferase (rxn01347), EC 2.7.1.11
   UTP + Sedoheptulose7-phosphate → UDP + Sedoheptulose 1,7-bisphosphate  (cytosol)

52. UDP-N-acetylglucosamine diphosphorylase (rxn09486), EC 2.7.7.23
   UTP + N-Acetyl-D-glucosamine1-phosphate ⇌ PPi + UDP-N-acetyl-D-galactosamine  (cytosol)

53. UDP-N-acetyl-D-galactosamine:D-glucuronyl-N-acetyl-1,3-beta-D- (rxn06741), EC 2.4.1.175
   UDP-N-acetyl-D-galactosamine + D-Glucuronyl-N-acetyl-1,3-beta-D-galactosaminylproteoglycan ⇌ UDP + N-Acetyl-beta-D-galactosaminyl-1,4-beta-D-glucuronyl-N-acetyl-1,3- beta-D-galactosaminylproteoglycan  (cytosol)

54. CTP:Sedoheptulose 7-phosphate 1-phosphotransferase (rxn01346), EC 2.7.1.11
   CTP + Sedoheptulose7-phosphate → CDP + Sedoheptulose 1,7-bisphosphate  (cytosol)

55. CTP:N-acylneuraminate cytidylyltransferase (rxn01892), EC 2.7.7.43
   CTP + N-Acylneuraminate → PPi + CMP-N-acylneuraminate  (cytosol)

56. CDP-diacylglycerol synthetase (n-C12:0) (rxn08306), EC 2.7.7.41
   CTP + 1,2-didodecanoyl-sn-glycerol 3-phosphate ⇌ PPi + CDP-1,2-didodecanoylglycerol  (cytosol)

57. CDP-diacylglycerol synthetase (n-C14:0) (rxn08307), EC 2.7.7.41
   CTP + 1,2-ditetradecanoyl-sn-glycerol 3-phosphate ⇌ PPi + CDP-1,2-ditetradecanoylglycerol  (cytosol)

58. CDP-diacylglycerol synthetase (n-C14:1) (rxn08308), EC 2.7.7.41
   CTP + 1,2-ditetradec-7-enoyl-sn-glycerol 3-phosphate ⇌ PPi + CDP-1,2-ditetradec-7-enoylglycerol  (cytosol)

59. CDP-diacylglycerol synthetase (n-C16:0) (rxn08309), EC 2.7.7.41
   CTP + 1,2-dihexadecanoyl-sn-glycerol 3-phosphate ⇌ PPi + CDP-1,2-dihexadecanoylglycerol  (cytosol)

60. CDP-diacylglycerol synthetase (n-C16:1) (rxn08310), EC 2.7.7.41
   CTP + 1,2-dihexadec-9-enoyl-sn-glycerol 3-phosphate ⇌ PPi + CDP-1,2-dihexadec-9-enoylglycerol  (cytosol)

61. CDP-diacylglycerol synthetase (n-C18:0) (rxn08311), EC 2.7.7.41
   CTP + 1,2-dioctadecanoyl-sn-glycerol 3-phosphate ⇌ PPi + CDP-1,2-dioctadecanoylglycerol  (cytosol)

62. CDP-diacylglycerol synthetase (n-C18:1) (rxn08312), EC 2.7.7.41
   CTP + 1,2-dioctadec-11-enoyl-sn-glycerol 3-phosphate ⇌ PPi + CDP-1,2-dioctadec-11-enoylglycerol  (cytosol)

63. ribonucleoside-triphosphate reductase (CTP) (flavodoxin) (rxn09237)
   CTP + flavodoxin (reduced) ⇌ H2O + dCTP + flavodoxin (oxidized)  (cytosol)

64. flavodoxin reductase (NADPH) (rxn08519), EC 1.18.1.2
   NADPH + H+ + flavodoxin (oxidized) ⇌ NADP + flavodoxin (reduced)  (cytosol)

65. ribonucleoside-triphosphate reductase (ATP) (flavodoxin) (rxn09235)
   ATP + flavodoxin (reduced) ⇌ H2O + dATP + flavodoxin (oxidized)  (cytosol)

66. mevalonate kinase (ctp) (rxn09616), EC 2.7.1.36
   CTP + Mevalonic acid → CDP + 5-phosphomevalonate  (cytosol)

67. phosphopantothenate-cysteine ligase (rxn10003), EC 6.3.2.5
   CTP + L-Cysteine + 4-phosphopantothenate → Phosphate + H+ + CDP + (R)-4'-Phosphopantothenoyl-L-cysteine  (cytosol)

68. isoheptadecanoyl-phosphatidate cytidylyltransferase (rxn10220), EC 2.7.7.41
   CTP + 1,2-diisoheptadecanoyl-sn-glycerol 3-phosphate ⇌ PPi + CDP-1,2-diisoheptadecanoylglycerol  (cytosol)

69. anteisoheptadecanoyl-phosphatidate cytidylyltransferase (rxn10221), EC 2.7.7.41
   CTP + 1,2-dianteisoheptadecanoyl-sn-glycerol 3-phosphate ⇌ PPi + CDP-1,2-dianteisoheptadecanoylglycerol  (cytosol)

70. isotetradecanoyl-phosphatidate cytidylyltransferase (rxn10222), EC 2.7.7.41
   CTP + 1,2-diisotetradecanoyl-sn-glycerol 3-phosphate ⇌ PPi + CDP-1,2-diisotetradecanoylglycerol  (cytosol)

71. isopentadecanoyl-phosphatidate cytidylyltransferase (rxn10223), EC 2.7.7.41
   CTP + 1,2-diisopentadecanoyl-sn-glycerol 3-phosphate ⇌ PPi + CDP-1,2-diisopentadecanoylglycerol  (cytosol)

72. anteisopentadecanoyl-phosphatidate cytidylyltransferase (rxn10224), EC 2.7.7.41
   CTP + 1,2-dianteisopentadecanoyl-sn-glycerol 3-phosphate ⇌ PPi + CDP-1,2-dianteisopentadecanoylglycerol  (cytosol)

73. isohexadecanoyl-phosphatidate cytidylyltransferase (rxn10225), EC 2.7.7.41
   CTP + 1,2-diisohexadecanoyl-sn-glycerol 3-phosphate ⇌ PPi + CDP-1,2-diisohexadecanoylglycerol  (cytosol)

74. D-Glucose-6-phosphate ketol-isomerase (rxn00558), EC 5.3.1.9
   D-glucose-6-phosphate ⇌ D-fructose-6-phosphate  (cytosol)

75. D-Mannose-6-phosphate ketol-isomerase (rxn00559), EC 5.3.1.8
   D-mannose-6-phosphate ⇌ D-fructose-6-phosphate  (cytosol)

76. trans-1,2-dihydrobenzene-1,2-diol:NADP+ oxidoreductase (rxn00585), EC 1.3.1.20
   NADP + trans-1,2-Dihydrobenzene-1,2-diol → NADPH + H+ + Catechol  (cytosol)

77. Glycerophosphodiester glycerophosphohydrolase (rxn00622), EC 3.1.4.46
   H2O + Glycerophosphodiester → Alcohol + Glycerol-3-phosphate  (cytosol)

78. thiol-containing-reductant:hydroperoxide oxidoreductase (rxn12013), EC 1.11.1.15
   H2O + Alcohol + R-S-S-R → 2 RSH + ROOH  (cytosol)

79. thiol-containing-reductant:hydroperoxide oxidoreductase (rxn07199), EC 1.11.1.15
   2 RSH + ROOH ⇌ H2O + ROH + R-S-S-R  (cytosol)

80. G3POA_BS (rxn05269), EC 2.3.1.15
   Glycerol-3-phosphate + 0.1 Palmitoyl-CoA + 0.03 strcoa + 0.03 Myristoyl-CoA + 0.07 fa11coa + 0.17 fa12coa + 0.01 fa1coa + 0.2 fa3coa + 0.34 fa4coa + 0.05 fa6coa ⇌ CoA + 0.01 1ag3p_BS  (cytosol)

81. glycerol-3-phosphate O-acyltransferase (rxn10410), EC 2.3.1.15
   Glycerol-3-phosphate + 0.1 Palmitoyl-CoA + 0.03 strcoa + 0.03 Myristoyl-CoA + 0.07 Iso-C17:0 CoA + 0.17 Anteiso-C17:0 CoA + 0.01 Iso-C14:0 CoA + 0.2 Iso-C15:0 CoA + 0.34 Anteiso-C15:0 CoA + 0.05 Iso-C16:0 CoA ⇌ CoA + 0.01 1ag3p_BS  (cytosol)

82. glycerol-3-phosphate acyltransferase (C12:0) (rxn08546), EC 2.3.1.15
   Glycerol-3-phosphate + Dodecanoyl-ACP → ACP + 1-dodecanoyl-sn-glycerol 3-phosphate  (cytosol)

83. tetradecanoyl-ACP:[acyl-carrier-protein] transferase (rxn05457), EC 2.3.1.1
   CoA + Myristoyl-ACP ⇌ Myristoyl-CoA + ACP  (cytosol)

84. myristoyl-glycerol-3-phosphate O-acyltransferase (rxn10203), EC 2.3.1.15
   Glycerol-3-phosphate + Myristoyl-CoA → CoA + 1-tetradecanoyl-sn-glycerol 3-phosphate  (cytosol)

85. Lysophospholipase L1 (2-acylglycerophosphotidate, n-C14:0) (periplasm) (rxn08797), EC 3.1.1.5
   H2O + 1-tetradecanoyl-sn-glycerol 3-phosphate → H+ + Glycerol-3-phosphate + Myristic acid  (cytosol)

86. glycerol-3-phosphate acyltransferase (C14:0) (rxn08547), EC 2.3.1.15
   Glycerol-3-phosphate + Myristoyl-ACP → ACP + 1-tetradecanoyl-sn-glycerol 3-phosphate  (cytosol)

87. glycerol-3-phosphate acyltransferase (C14:1) (rxn08548), EC 2.3.1.15
   Glycerol-3-phosphate + Tetradecenoyl-ACP ⇌ ACP + 1-tetradec-7-enoyl-sn-glycerol 3-phosphate  (cytosol)

88. glycerol-3-phosphate acyltransferase (C18:1) (rxn08552), EC 2.3.1.15
   Glycerol-3-phosphate + Octadecenoyl-ACP ⇌ ACP + 1-octadec-11-enoyl-sn-glycerol 3-phosphate  (cytosol)

89. Lysophospholipase L1 (2-acylglycerophosphotidate, n-C18:1) (periplasm) (rxn08802), EC 3.1.1.5
   H2O + 1-octadec-11-enoyl-sn-glycerol 3-phosphate → H+ + Glycerol-3-phosphate + octadecenoate  (cytosol)

90. glycerol-3-phosphate acyltransferase (C16:0) (rxn08549), EC 2.3.1.15
   Glycerol-3-phosphate + Palmitoyl-ACP → ACP + 1-hexadecanoyl-sn-glycerol 3-phosphate  (cytosol)

91. Lysophospholipase L1 (2-acylglycerophosphotidate, n-C16:0) (periplasm) (rxn08799), EC 3.1.1.5
   H2O + 1-hexadecanoyl-sn-glycerol 3-phosphate → H+ + Glycerol-3-phosphate + Palmitate  (cytosol)

92. glycerol-3-phosphate acyltransferase (C16:1) (rxn08550), EC 2.3.1.15
   Glycerol-3-phosphate + Hexadecenoyl-ACP → ACP + 1-hexadec-9-enoyl-sn-glycerol 3-phosphate  (cytosol)

93. Lysophospholipase L1 (2-acylglycerophosphotidate, n-C16:1) (periplasm) (rxn08800), EC 3.1.1.5
   H2O + 1-hexadec-9-enoyl-sn-glycerol 3-phosphate → H+ + Glycerol-3-phosphate + hexadecenoate  (cytosol)

94. glycerol-3-phosphate acyltransferase (C18:0) (rxn08551), EC 2.3.1.15
   Glycerol-3-phosphate + Octadecanoyl-ACP → ACP + 1-octadecanoyl-sn-glycerol 3-phosphate  (cytosol)

95. Lysophospholipase L1 (2-acylglycerophosphotidate, n-C18:0) (periplasm) (rxn08801), EC 3.1.1.5
   H2O + 1-octadecanoyl-sn-glycerol 3-phosphate → H+ + Glycerol-3-phosphate + ocdca  (cytosol)

96. palmitoyl-glycerol-3-phosphate O-acyltransferase (rxn10202), EC 2.3.1.15
   Glycerol-3-phosphate + Palmitoyl-CoA → CoA + 1-hexadecanoyl-sn-glycerol 3-phosphate  (cytosol)

97. isoheptadecanoyl-glycerol-3-phosphate O-acyltransferase (rxn10205), EC 2.3.1.15
   Glycerol-3-phosphate + fa11coa → CoA + 1-isoheptadecanoyl-sn-glycerol 3-phosphate  (cytosol)

98. anteisoheptadecanoyl-glycerol-3-phosphate O-acyltransferase (rxn10206), EC 2.3.1.15
   Glycerol-3-phosphate + fa12coa → CoA + 1-anteisoheptadecanoyl-sn-glycerol 3-phosphate  (cytosol)

99. isotetradecanoyl-glycerol-3-phosphate O-acyltransferase (rxn10207), EC 2.3.1.15
   Glycerol-3-phosphate + fa1coa → CoA + 1-isotetradecanoyl-sn-glycerol 3-phosphate  (cytosol)

100. isopentadecanoyl-glycerol-3-phosphate O-acyltransferase (rxn10208), EC 2.3.1.15
   Glycerol-3-phosphate + fa3coa → CoA + 1-isopentadecanoyl-sn-glycerol 3-phosphate  (cytosol)

101. anteisopentadecanoyl-glycerol-3-phosphate O-acyltransferase (rxn10209), EC 2.3.1.15
   Glycerol-3-phosphate + fa4coa → CoA + 1-anteisopentadecanoyl-sn-glycerol 3-phosphate  (cytosol)

102. isohexadecanoyl-glycerol-3-phosphate O-acyltransferase (rxn10210), EC 2.3.1.15
   Glycerol-3-phosphate + fa6coa → CoA + 1-isohexadecanoyl-sn-glycerol 3-phosphate  (cytosol)

103. fatty-acid-CoA ligase (octadecanoate transport via vectoral Co-A coupling) (rxn08454), EC 6.2.1.3
   ATP + CoA + H+ + ocdca → PPi + AMP + strcoa  (cytosol)

104. fatty-acid-CoA ligase (hexadecenoate transport via vectoral Co-A coupling) (rxn08453), EC 6.2.1.3
   ATP + CoA + H+ + hexadecenoate → PPi + AMP + Hexadecenoyl-CoA  (cytosol)

105. fatty-acid-CoA ligase (octadecenoate transport via vectoral Co-A coupling) (rxn08455), EC 6.2.1.3
   ATP + CoA + H+ + octadecenoate → PPi + AMP + Octadecenoyl-CoA  (cytosol)

106. Lysophospholipase L1 (2-acylglycerophosphotidate, n-C14:1) (periplasm) (rxn08798), EC 3.1.1.5
   H2O + 1-tetradec-7-enoyl-sn-glycerol 3-phosphate → H+ + Glycerol-3-phosphate + tetradecenoate  (cytosol)

107. fatty-acid-CoA ligase (tetradecenoate transport via vectoral Co-A coupling) (rxn08451), EC 6.2.1.3
   ATP + CoA + H+ + tetradecenoate → PPi + AMP + Tetradecenoyl-CoA  (cytosol)

108. Lysophospholipase L1 (2-acylglycerophosphotidate, n-C12:0) (periplasm) (rxn08796), EC 3.1.1.5
   H2O + 1-dodecanoyl-sn-glycerol 3-phosphate → H+ + Glycerol-3-phosphate + ddca  (cytosol)

109. fatty-acid-CoA ligase (dodecanoate transport via vectoral Co-A coupling) (rxn08449), EC 6.2.1.3
   ATP + CoA + H+ + ddca → PPi + AMP + Lauroyl-CoA  (cytosol)

110. Glycerone phosphate phosphohydrolase (alkaline optimum) (rxn00743), EC 3.1.3.1
   H2O + Glycerone-phosphate → Phosphate + H+ + Glycerone  (cytosol)

111. Dethiobiotin:sulfur sulfurtransferase (rxn00796), EC 2.8.1.6
   2 S + Dethiobiotin → BIOT + H2S  (cytosol)

112. Biotin:apo-[acetyl-CoA:carbondioxide ligase (ADP-forming)] ligase (rxn06726), EC 6.3.4.15
   ATP + H+ + BIOT + Apo-[acetyl-CoA carboxylase] → PPi + AMP + Holo-[acetyl-CoA carboxylase]  (cytosol)

113. sn-Glycero-3-phospho-1-inositol glycerophosphohydrolase (rxn00889), EC 3.1.4.44, 3.1.4.46
   H2O + sn-glycero-3-Phospho-1-inositol → Glycerol-3-phosphate + L-Inositol  (cytosol)

114. 5-Methyltetrahyfrofolate:(acceptor) oxidoreductase (rxn00909), EC 1.5.1.20, 1.7.99.5
   5-10-Methylenetetrahydrofolate + FADH2 ⇌ FAD + 5-Methyltetrahydrofolate  (cytosol)

115. Phenol sulfate sulfohydrolase (rxn00925), EC 3.1.6.1
   H2O + Arylsulfate → Sulfate + H+ + Phenol  (cytosol)

116. S-(5-deoxy-D-ribos-5-yl)-L-homocysteine homocysteine-lyase (rxn00955), EC 4.4.1.21
   H2O + S-Ribosylhomocysteine → D-Ribose + Homocysteine  (cytosol)

117. ATP:cellobiose 6-phosphotransferase (rxn01049), EC 2.7.1.85
   ATP + CELB → ADP + cellobiose 6-phoshate  (cytosol)

118. alpha-D-Glucosiduronate glucuronohydrolase (rxn01078), EC 3.2.1.139
   H2O + alpha-D-Glucuronoside → Alcohol + Glucuronate  (cytosol)

119. Bilirubin beta-diglucuronide glucuronosohydrolase (rxn11641), EC 1.-.-.-, 3.2.1.31
   2 H2O + 6 H+ + Bilirubin-bisglucuronoside + Donor ⇌ 2 Glucuronate + D-Urobilinogen + Oxidized donor  (cytosol)

120. Lactose 6-phosphate galactohydrolase (rxn01228), EC 3.2.1.23
   H2O + Lactose-6-phosphate → Phosphate + H+ + LACT  (cytosol)

121. Lactose galactohydrolase (rxn00816), EC 3.2.1.108, 3.2.1.23
   H2O + LACT → D-Glucose + Galactose  (cytosol)

122. Amylomaltase (maltohexaose) (rxn08129), EC 2.4.1.25
   Maltose + Maltohexaose ⇌ D-Glucose + Maltoheptaose  (cytosol)

123. Glucokinase (rxn09502), EC 2.7.1.2
   ATP + D-Glucose → ADP + beta-D-Glucose 6-phosphate  (cytosol)

124. beta-glucosidase (methyl-alpha-D-glucoside) (rxn09978), EC 3.2.1.21
   H2O + alpha-Methyl-D-glucoside ⇌ D-Glucose + Methanol  (cytosol)

125. beta-glucosidase (rxn09979), EC 3.2.1.21
   H2O + beta-Methylglucoside ⇌ D-Glucose + Methanol  (cytosol)

126. Protein-L-glutamate-O4-methyl-ester acylhydrolase (rxn06196), EC 3.1.1.61
   H2O + Protein glutamate methyl ester ⇌ H+ + Methanol + Protein glutamate  (cytosol)

127. S-Adenosyl-L-methionine:protein-L-glutamate O-methyltransferase (rxn06195), EC 2.1.1.80
   S-Adenosyl-L-methionine + Protein glutamate → S-Adenosyl-homocysteine + Protein glutamate methyl ester  (cytosol)

128. S-Adenosyl-L-methionine:uroporphyrin-III C-methyltransferase (rxn02776), EC 2.1.1.107
   2 S-Adenosyl-L-methionine + 2 H+ + Uroporphyrin III ⇌ 2 S-Adenosyl-homocysteine + Sirohydrochlorin  (cytosol)

129. S-adenosyl-L-methionine:cobalt-factor-II C20-methyltransferase (rxn04046), EC 2.1.1.151
   S-Adenosyl-L-methionine + Cobalt-precorrin 2 ⇌ S-Adenosyl-homocysteine + H+ + Cobalt-precorrin 3  (cytosol)

130. uroporphyrinogen methyltransferase (rxn09557), EC 2.1.1.107
   2 S-Adenosyl-L-methionine + UroporphyrinogenIII ⇌ 2 S-Adenosyl-homocysteine + 4 H+ + Sirohydrochlorin  (cytosol)

131. sirohydrochlorin ferrochelatase (rxn12221)
   Fe2+ + Sirohydrochlorin ⇌ 2 H+ + Siroheme  (cytosol)

132. aldose-1-epimerase (rxn08582), EC 5.1.3.3
   beta D-Galactose ⇌ Galactose  (cytosol)

133. butanoate:NAD+ delta2-oxidoreductase (rxn01237), EC 1.3.1.31
   NADH + H+ + 2-Butenoate → NAD + Butyrate  (cytosol)

134. Isomaltose 6-alpha-D-glucanohydrolase (rxn01259), EC 3.2.1.10
   H2O + Brachiose → 2 D-Glucose  (cytosol)

135. N-Acyl-O-acetylneuraminate O-acetylesterase (rxn01321), EC 3.1.1.53
   H2O + N-Acetyl-O-acetylneuraminate → Acetate + H+ + Neu5Ac  (cytosol)

136. ATP:streptomycin 3''-adenylyltransferase (rxn01594), EC 2.7.7.47
   ATP + Streptomycin → PPi + 3''-Adenylylstreptomycin  (cytosol)

137. Purine nucleoside:orthophosphate ribosyltransferase (rxn01684), EC 2.4.2.1
   Phosphate + H+ + Nebularine ⇌ Purine + Ribose 1-phosphate  (cytosol)

138. Shikimate:NADP+ 5-oxidoreductase (rxn01741), EC 1.1.1.25
   NADPH + H+ + 5-Dehydroshikimate → NADP + Shikimate  (cytosol)

139. O-Succinyl-L-homoserine succinate-lyase (adding cysteine) (rxn01816), EC 2.5.1.48, 4.2.99.9
   Succinate + Cystathionine ⇌ L-Cysteine + O-Succinyl-L-homoserine  (cytosol)

140. thiazole phosphate synthesis (xylulose 5-phosphate), yeast-specific (rxn09631)
   Glycine + H+ + L-Cysteine + D-Xylulose5-phosphate + O-Acetyl-L-homoserine → 3 H2O + CO2 + NH3 + Pyruvate + Acetate + GABA + 4-Methyl-5--2-phosphoethyl-thiazole  (cytosol)

141. 2-Acyl-sn-glycero-3-phosphocholine acylhydrolase (rxn01982), EC 3.1.1.5
   H2O + 3-Lysolecithin → Carboxylic acid + H+ + Glycerophosphocholine  (cytosol)

142. 2-Propyn-1-al:NAD+ oxidoreductase (rxn02106), EC 1.2.1.3
   H2O + NAD + 2-Propyn-1-al → NADH + 2 H+ + Propynoate  (cytosol)

143. 2-Acetolactate methylmutase (rxn02187), EC 5.4.99.3, 1.1.1.86
   2-Oxo-3-hydroxyisovalerate → ALCTT  (cytosol)

144. (2R,3S)-2,3-dimethylmalate hydro-lyase (dimethylmaleate-forming) (rxn02203), EC 4.2.1.85
   (2R,3S)-2,3-Dimethylmalate ⇌ H2O + Dimethylmaleic acid  (cytosol)

145. Galactosylglycerol galactohydrolase (rxn02581), EC 3.2.1.23
   H2O + Galactosylglycerol → Glycerol + Galactose  (cytosol)

146. Digalactosylceramide galactohydrolase (rxn02822), EC 3.2.1.22
   H2O + Digalactosylceramide → Galactose + Cerebroside  (cytosol)

147. N-Acetylmuramoyl-Ala amidohydrolase (rxn02875), EC 3.5.1.28
   H2O + N-Acetylmuramoyl-Ala ⇌ L-Alanine + N-Acetyl-D-muramoate  (cytosol)

148. N-Acetylmuramoyl-Ala amidohydrolase (rxn14346), EC 3.5.1.28
   H2O + N-Acetylmuramoyl-Ala ⇌ L-Alanine + N-Acetylmuramate  (cytosol)

149. Trihexosylceramide N-acetylhexosaminohydrolase (rxn02922), EC 3.2.1.52
   H2O + Globoside → N-Acetyl-D-chondrosamine + Trihexosylceramide  (cytosol)

150. Glycodeoxycholate amidohydrolase (rxn03094), EC 3.5.1.24
   H2O + Glycodeoxycholate ⇌ Glycine + Deoxycholate  (cytosol)

151. Taurodeoxycholate amidohydrolase (rxn03095), EC 3.5.1.24
   H2O + Taurodeoxycholate ⇌ Taurine + Deoxycholate  (cytosol)

152. 1-(1-Alkenyl)-sn-glycero-3-phosphocholine acylhydrolase (rxn03102), EC 3.1.1.5
   H2O + 1-Alkenylglycerophosphocholine → H+ + Glycerophosphocholine + Alkenate  (cytosol)

153. ATP:L-methione S-adenosyltransferase (rxn03264), EC 2.5.1.6
   H2O + ATP + Selenomethionine ⇌ Phosphate + PPi + Se-Adenosylselenomethionine  (cytosol)

154. dTDP-6-deoxy-L-mannose:NADP+ 4-oxidoreductase (rxn03269), EC 1.1.1.133
   NADPH + H+ + GDP-4-oxo-L-rhamnose → NADP + GDP-L-rhamnose  (cytosol)

155. rxn03282, EC 1.1.1.1
   NAD + 5beta-Cholestane-3alpha,7alpha,26-triol ⇌ NADH + H+ + 3alpha,7alpha-Dihydroxy-5beta-cholestan-26-al  (cytosol)

156. 3alpha,7alpha-Dihydroxy-5beta-cholestan-26-al:NAD+ oxidoreductase (rxn03106), EC 1.2.1.3
   H2O + NAD + 3alpha,7alpha-Dihydroxy-5beta-cholestan-26-al → NADH + 2 H+ + 3alpha,7alpha-Dihydroxy-5beta-cholestanate  (cytosol)

157. Bilirubin beta-diglucuronide glucuronosohydrolase (rxn03387), EC 3.2.1.31
   2 H2O + 4 H+ + Bilirubin-bisglucuronoside → 2 Glucuronate + D-Urobilinogen  (cytosol)

158. Undecaprenyl-diphospho-N-acetylmuramoyl-(N-acetylglucosamine)- (rxn03406), EC 6.3.1.2
   ATP + NH3 + Undecaprenyl-diphospho-N-acetylmuramoyl-(N-acetylglucosamine)-L-alanyl-D-glutamyl-L-lysyl-D-alanyl-D-alanine → ADP + Phosphate + H+ + Undecaprenyl-diphospho-N-acetylmuramoyl-(N-acetylglucosamine)-L-alanyl-D-glutaminyl-L-lysyl-D-alanyl-D-alanine  (cytosol)

159. Undecaprenyl-diphospho-N-acetylmuramoyl-(N-acetylglucosamine)- (rxn03409), EC 6.3.1.2
   ATP + NH3 + Undecaprenyl-diphospho-N-acetylmuramoyl--N-acetylglucosamine-L-ala-D-glu-meso-2-6-diaminopimeloyl-D-ala-D-ala → ADP + Phosphate + H+ + Undecaprenyl-diphospho-N-acetylmuramoyl-(N-acetylglucosamine)-L-alanyl-D-glutaminyl-meso-2,6-diaminopimeloyl-D-alanyl-D-alanine  (cytosol)

160. Gal-beta1->3GalNAc-beta1->4Gal-beta1->4Glc-beta1->1'Cer (rxn03462), EC 3.2.1.23
   H2O + GA1 → Galactose + GA2  (cytosol)

161. beta-D-Galactosyl-1,4-beta-D-glucosylceramide (rxn02495), EC 3.2.1.52
   H2O + GA2 → N-Acetyl-D-chondrosamine + LacCer  (cytosol)

162. Acylneuraminyl hydrolase (rxn03465), EC 3.2.1.18
   H2O + GQ1 → Neu5Ac + GT1b  (cytosol)

163. rxn03467, EC 3.2.1.18
   H2O + GT1b → Neu5Ac + GD1b  (cytosol)

164. rxn03548, EC 1.1.1.1
   trans-3-Chloro-2-propene-1-ol → 2 H+ + 3-Chloroallyl aldehyde  (cytosol)

165. ADPglucose:sn-glycerol-3-phosphate 2-beta-D-glucosyltransferase (rxn03553), EC 1.2.1.3
   H2O + 3-Chloroallyl aldehyde → 3 H+ + cis-3-Chloroacrylic acid  (cytosol)

166. rxn03549, EC 1.1.1.1
   cis-3-Chloro-2-propene-1-ol → 2 H+ + 3-Chloroallyl aldehyde  (cytosol)

167. 2-Hydroxy-5-methyl-cis,cis-muconic semialdehyde formylhydrolase (rxn03608), EC 3.7.1.9
   H2O + 2-Hydroxy-5-methyl-cis,cis-muconic semialdehyde → Formate + H+ + 2-Oxohex-trans-4-enoate  (cytosol)

168. Formyl-L-methionyl peptide amidohydrolase (rxn06947), EC 3.5.1.88
   H2O + Formyl-L-methionyl peptide ⇌ Formate + H+ + Methionyl peptide  (cytosol)

169. beta-D-Galactopyranosyl-(13)-N-acetyl-D-hexosamine:phosphate (rxn03634), EC 2.4.1.211
   Phosphate + H+ + Lacto-N-biose ⇌ N-Acetyl-D-glucosamine + D-Galactose 1-phosphate  (cytosol)

170. D-galactose 1-phosphatase (rxn08571), EC 3.1.3.10
   H2O + D-Galactose 1-phosphate → Phosphate + H+ + Galactose  (cytosol)

171. UDPMurAc(oyl-L-Ala-D-gamma-Glu-L-Lys-D-Ala-D-Ala):undecaprenyl- (rxn03902), EC 2.7.8.13
   Undecaprenylphosphate + UDP-N-acetylmuramoyl-L-alanyl-D-glutamyl-L-lysyl-D-alanyl-D-alanine ⇌ UMP + N-acetylmuramoyl-L-alanyl-D-glutamyl-L-lysyl-D-alanyl-D-alanine-diphosphoundecaprenol  (cytosol)

172. nitric oxide, NAD(P)H2:oxygen oxidoreductase (rxn03990), EC 1.14.12.17
   NADH + 2 O2 + 2 NO → NAD + H+ + 2 Nitrate  (cytosol)

173. nitric oxide, NADPH2:oxygen oxidoreductase (rxn03991), EC 1.14.12.17
   NADPH + 2 O2 + 2 NO → NADP + H+ + 2 Nitrate  (cytosol)

174. L-iditol:NAD+ 2-oxidoreductase (rxn04943), EC 1.1.1.14
   NADH + H+ + L-Sorbose → NAD + L-Iditol  (cytosol)

175. NADH:oxygen oxidoreductase (rxn04957), EC 1.6.3.1
   NADH + O2 + H+ → NAD + H2O2  (cytosol)

176. NADPH:oxygen oxidoreductase (rxn04958), EC 1.6.3.1
   NADPH + O2 + H+ → NADP + H2O2  (cytosol)

177. di-trans,poly-cis-decaprenyl-diphosphate:isopentenyl-diphosphate (rxn05030), EC 2.5.1.31
   Isopentenyldiphosphate + all trans Decaprenyl diphosphate → PPi + Bactoprenyl diphosphate  (cytosol)

178. murein polymerizing transglycosylase 2 (three linked units) (rxn08958)
   Undecaprenyl-diphospho-N-acetylmuramoyl--N-acetylglucosamine-L-ala-D-glu-meso-2-6-diaminopimeloyl-D-ala-D-ala + two linked disacharide pentapeptide murein units (uncrosslinked, middle of chain) ⇌ Bactoprenyl diphosphate + three linked disacharide pentapeptide murein units (uncrosslinked, middle of chain)  (cytosol)

179. murein crosslinking transpeptidase 1A:(A2pm->D-ala) (periplasm) (rxn08889)
   three linked disacharide pentapeptide murein units (uncrosslinked, middle of chain) ⇌ 2 D-Alanine + three disacharide linked murein units (pentapeptide crosslinked tetrapeptide (A2pm->D-ala) tetrapeptide corsslinked tetrapeptide (A2pm->D-ala)) (middle of chain)  (cytosol)

180. murein D,D-carboxypeptidase (murein5px4p) (periplasm) (rxn08890), EC 3.4.16.4
   H2O + two disacharide linked murein units, pentapeptide crosslinked tetrapeptide (A2pm->D-ala) (middle of chain) ⇌ D-Alanine + two disacharide linked murein units, tetrapeptide corsslinked tetrapeptide (A2pm->D-ala) (middle of chain)  (cytosol)

181. murein D,D-carboxypeptidase (murein5px4px4p) (periplasm) (rxn08891), EC 3.4.16.4
   H2O + three disacharide linked murein units (pentapeptide crosslinked tetrapeptide (A2pm->D-ala) tetrapeptide corsslinked tetrapeptide (A2pm->D-ala)) (middle of chain) ⇌ D-Alanine + three disacharide linked murein units (tetrapeptide crosslinked tetrapeptide (A2pm->D-ala) & tetrapeptide corsslinked tetrapeptide (A2pm->D-ala)) (middle of chain)  (cytosol)

182. murein D,D-carboxypeptidase (murein5p5p) (periplasm) (rxn08892), EC 3.4.16.4
   H2O + two linked disacharide pentapeptide murein units (uncrosslinked, middle of chain) ⇌ D-Alanine + two linked disacharide pentapeptide and tetrapeptide murein units (uncrosslinked, middle of chain)  (cytosol)

183. murein D,D-carboxypeptidase (murein5p4p) (periplasm) (rxn08893), EC 3.4.16.4
   H2O + two linked disacharide pentapeptide and tetrapeptide murein units (uncrosslinked, middle of chain) ⇌ D-Alanine + two linked disacharide tetrapeptide murein units (uncrosslinked, middle of chain)  (cytosol)

184. murein D,D-carboxypeptidase (murein5p3p) (periplasm) (rxn08894), EC 3.4.16.4
   H2O + two linked disacharide pentapeptide and tripeptide murein units (uncrosslinked, middle of chain) ⇌ D-Alanine + two linked disacharide tetrapeptide and tripeptide murein units (uncrosslinked, middle of chain)  (cytosol)

185. murein L,D-carboxypeptidase (murein4p4p) (periplasm) (rxn08927), EC 3.4.17.13
   H2O + two linked disacharide tetrapeptide murein units (uncrosslinked, middle of chain) ⇌ D-Alanine + two linked disacharide tetrapeptide and tripeptide murein units (uncrosslinked, middle of chain)  (cytosol)